Pathway: Phenazine biosynthesis - Methylobacterium indicum
KEGG pathway mind00405
Organism: Methylobacterium indicum (Prokaryotes > Bacteria > Alphaproteobacteria > Methylobacterium)
Derived from the reference map by orthology, which does not show that the pathway is active here.
Class: Metabolism > Biosynthesis of other secondary metabolites

[Reactions]
* (5S,6S)-6-Amino-5-hydroxycyclohexa-1,3-diene-1-carboxylate <=> (1R,6S)-6-Amino-5-oxocyclohex-2-ene-1-carboxylate (R09707, EC 5.3.3.17). Catalysed by trans-2,3-dihydro-3-hydroxyanthranilate isomerase: mvi_04280.
* 5-Methylphenazine-1-carboxylate => Pyocyanine. 5-Methylphenazine-1-carboxylate + NADH + Oxygen <=> Pyocyanine + NAD+ + CO2 + H2O (R11346, EC 1.14.13.218). Catalysed by 5-methylphenazine-1-carboxylate 1-monooxygenase: mvi_06480.
* Chorismate => Anthranilate. Chorismate + L-Glutamine <=> Anthranilate + Pyruvate + L-Glutamate (R00986, EC 4.1.3.27). Catalysed by anthranilate synthase component I: mvi_50520; anthranilate synthase component II: mvi_43210.
* Phenazine-1-carboxylate => 1-Hydroxyphenazine. Phenazine-1-carboxylate + NADH + Oxygen + H+ <=> 1-Hydroxyphenazine + NAD+ + CO2 + H2O (R11578, EC 1.14.13.218). Catalysed by 5-methylphenazine-1-carboxylate 1-monooxygenase: mvi_06480.
